L-arginine biosynthesis in Stakelama tenebrarum

Class: Amino-acid biosynthesis. Proteins placed by automatic annotation (unreviewed entries).

Sub-pathway: N(2)-acetyl-L-ornithine from L-glutamate
Step 1 of 4: amino-acid N-acetyltransferase (EC 2.3.1.1); glutamate N-acetyltransferase (EC 2.3.1.35). Genes: argJ (G5C33_09905, A0A6G6Y553)
  L-glutamate + acetyl-CoA = N-acetyl-L-glutamate + CoA + H(+) [RHEA:24292]
  N(2)-acetyl-L-ornithine + L-glutamate = N-acetyl-L-glutamate + L-ornithine [RHEA:15349]
Step 2 of 4: acetylglutamate kinase (EC 2.7.2.8). Genes: argB (G5C33_18830, A0A6G6YAA4)
  N-acetyl-L-glutamate + ATP = N-acetyl-L-glutamyl 5-phosphate + ADP [RHEA:14629]
Step 3 of 4: N-acetyl-gamma-glutamyl-phosphate reductase (EC 1.2.1.38). Genes: argC (G5C33_11625, A0A6G6Y688)
  N-acetyl-L-glutamate 5-semialdehyde + phosphate + NADP(+) = N-acetyl-L-glutamyl 5-phosphate + NADPH + H(+) [RHEA:21588]
Step 4 of 4: acetylornithine transaminase (EC 2.6.1.11). Genes: argD (G5C33_04465, A0A6G6Y3C6), argD (G5C33_10450, A0A6G6Y5I3)
  N(2)-acetyl-L-ornithine + 2-oxoglutarate = N-acetyl-L-glutamate 5-semialdehyde + L-glutamate [RHEA:18049]

Sub-pathway: carbamoyl phosphate from bicarbonate
Step 1 of 1: carbamoyl-phosphate synthase (glutamine-hydrolyzing) (EC 6.3.5.5). Genes: carA (G5C33_12270, A0A6G6Y6Q3)
  hydrogencarbonate + L-glutamine + 2 ATP + H2O = carbamoyl phosphate + L-glutamate + 2 ADP + phosphate + 2 H(+) [RHEA:18633]
  L-glutamine + H2O = L-glutamate + NH4(+) [RHEA:15889]
Step 1 of 1: carbamoyl-phosphate synthase (glutamine-hydrolyzing) (EC 6.3.5.5); carbamoyl-phosphate synthase (ammonia) (EC 6.3.4.16). Genes: carB (G5C33_12250, A0A6G6Y699)
  hydrogencarbonate + L-glutamine + 2 ATP + H2O = carbamoyl phosphate + L-glutamate + 2 ADP + phosphate + 2 H(+) [RHEA:18633]
  hydrogencarbonate + NH4(+) + 2 ATP = carbamoyl phosphate + 2 ADP + phosphate + 2 H(+) [RHEA:18029]

Sub-pathway: L-arginine from L-ornithine and carbamoyl phosphate
Step 2 of 3: argininosuccinate synthase (EC 6.3.4.5). Genes: argG (G5C33_17695, A0A6G6Y9Q3)
  L-citrulline + L-aspartate + ATP = 2-(N(omega)-L-arginino)succinate + AMP + diphosphate + H(+) [RHEA:10932]
Step 3 of 3: argininosuccinate lyase (EC 4.3.2.1). Genes: argH (G5C33_02345, A0A6G6Y1C6)
  2-(N(omega)-L-arginino)succinate = fumarate + L-arginine [RHEA:24020]
